branchiootic syndrome 1
Mus musculus, Rat Genome Database disease ontology annotations

A branchiootic syndrome that has material basis in heterozygous mutation in the EYA1 gene on chromosome 8q13.

Identifier: DOID:0061209
Synonyms: BOS1; BO syndrome 1
Parent terms: is a autosomal dominant disease; is a branchiootic syndrome
Evidence codes: ISO sequence orthology

Genes annotated directly (3):
- Eya1 (EYA transcriptional coactivator and phosphatase 1): ISO from OMIM; ISO from ClinVar PMID:10464653
- Scn5a (sodium channel, voltage-gated, type V, alpha): ISO from ClinVar
- Six1 (sine oculis-related homeobox 1): ISO from ClinVar PMID:12843324
